One subsystem of AGORA2 Ruminococcus gauvreauii DSM 19829, a genome-scale metabolic model of Ruminococcus gauvreauii DSM 19829, version 2.01: 29 reactions and 52 genes.

1. alcohol dehydrogenase (ethanol), EC 1.1.1.1, 1.1.1.71
   Ethanol + Nicotinamide adenine dinucleotide <-> Acetaldehyde + proton + Nicotinamide adenine dinucleotide - reduced  (cytosol)
   Genes: (g.207264.CDS.166 or g.207264.CDS.2143 or g.207264.CDS.1224 or g.207264.CDS.3493 or g.207264.CDS.1418 or g.207264.CDS.3009 or g.207264.CDS.2295 or g.207264.CDS.2082 or g.207264.CDS.1379) or (g.207264.CDS.166 or g.207264.CDS.2143 or g.207264.CDS.1224 or g.207264.CDS.3493 or g.207264.CDS.1418 or g.207264.CDS.3009 or g.207264.CDS.2295 or g.207264.CDS.2082 or g.207264.CDS.1379)

2. Aldehyde Dehydrogenase (Acetaldehyde, NAD), EC 1.2.1.3, 1.2.1.5
   Acetaldehyde + Water + Nicotinamide adenine dinucleotide -> Acetate + 2 proton + Nicotinamide adenine dinucleotide - reduced  (cytosol)
   Genes: g.207264.CDS.1803 or g.207264.CDS.2442 or g.207264.CDS.3662 or g.207264.CDS.926 or g.207264.CDS.2054 or g.207264.CDS.2305

3. Enolase, EC 4.2.1.11
   D-Glycerate 2-phosphate <-> Water + Phosphoenolpyruvate  (cytosol)
   Genes: g.207264.CDS.2778

4. Pyruvate Kinase, EC 2.7.1.40
   ADP + proton + Phosphoenolpyruvate -> ATP + Pyruvate  (cytosol)
   Genes: g.207264.CDS.1952

5. L-Lactate Dehydrogenase, EC 1.1.1.27
   L-lactate + Nicotinamide adenine dinucleotide <-> proton + Nicotinamide adenine dinucleotide - reduced + Pyruvate  (cytosol)
   Genes: g.207264.CDS.2998 or g.207264.CDS.2998

6. Pyruvate,phosphate dikinase., EC 2.7.9.1
   ATP + hydrogenphosphate + Pyruvate -> AMP + proton + Phosphoenolpyruvate + Diphosphate  (cytosol)
   Genes: g.207264.CDS.3360 or g.207264.CDS.3047

7. phosphoenolpyruvate synthase, EC 2.7.9.2
   ATP + Water + Pyruvate -> AMP + 2 proton + Phosphoenolpyruvate + hydrogenphosphate  (cytosol)
   Genes: g.207264.CDS.3250

8. fructose-1-phosphate kinase, EC 2.7.1.56
   ATP + D-Fructose 1-phosphate -> ADP + D-Fructose 1,6-bisphosphate + proton  (cytosol)
   Genes: (unknown gene and (g.207264.CDS.3121 or g.207264.CDS.2772)) or g.207264.CDS.3175

9. Fructose-Bisphosphate Aldolase, EC 4.1.2.13
   D-Fructose 1,6-bisphosphate <-> Dihydroxyacetone phosphate + Glyceraldehyde 3-phosphate  (cytosol)
   Genes: g.207264.CDS.2991 or g.207264.CDS.190 or g.207264.CDS.3069 or g.207264.CDS.3593 or g.207264.CDS.2272

10. Triose-Phosphate Isomerase, EC 5.3.1.1
   Dihydroxyacetone phosphate <-> Glyceraldehyde 3-phosphate  (cytosol)
   Genes: g.207264.CDS.2788 or (g.207264.CDS.1127 or g.207264.CDS.2435 or g.207264.CDS.247)

11. Glyceraldehyde-3-Phosphate Dehydrogenase, EC 1.2.1.12, 1.2.1.59
   Glyceraldehyde 3-phosphate + Nicotinamide adenine dinucleotide + hydrogenphosphate <-> 3-Phospho-D-glyceroyl phosphate + proton + Nicotinamide adenine dinucleotide - reduced  (cytosol)
   Genes: g.207264.CDS.3462 or g.207264.CDS.2618

12. D-Glyceraldehyde-3-phosphate:NADP+ oxidoreductase(phosphorylating), EC 1.2.1.13, 1.2.1.59
   Glyceraldehyde 3-phosphate + Nicotinamide adenine dinucleotide phosphate + hydrogenphosphate <-> 3-Phospho-D-glyceroyl phosphate + proton + Nicotinamide adenine dinucleotide phosphate - reduced  (cytosol)
   Genes: g.207264.CDS.3462

13. Phosphoglycerate Kinase, EC 2.7.2.3
   3-Phospho-D-glycerate + ATP <-> 3-Phospho-D-glyceroyl phosphate + ADP  (cytosol)
   Genes: g.207264.CDS.3139 or g.207264.CDS.2698

14. Fructose-Bisphosphatase, EC 3.1.3.11
   D-Fructose 1,6-bisphosphate + Water -> D-Fructose 6-phosphate + hydrogenphosphate  (cytosol)
   Genes: g.207264.CDS.2989 or g.207264.CDS.3550

15. beta-D-Glucose 6-phosphate ketol-isomerase, EC 5.3.1.9
   beta-D-glucose 6-phosphate <-> D-Fructose 6-phosphate  (cytosol)
   Genes: g.207264.CDS.882

16. Phosphofructokinase, EC 2.7.1.11
   ATP + D-Fructose 6-phosphate -> ADP + D-Fructose 1,6-bisphosphate + proton  (cytosol)
   Genes: g.207264.CDS.3244 or g.207264.CDS.2260 or g.207264.CDS.987

17. Glucose-6-Phosphate Isomerase, EC 5.3.1.9
   D-Glucose 6-phosphate <-> D-Fructose 6-phosphate  (cytosol)
   Genes: g.207264.CDS.882

18. aldose 1-epimerase (glucose), reversible, EC 5.1.3.3
   beta D-glucose <-> D-glucose  (cytosol)
   Genes: g.207264.CDS.726

19. Hexokinase (D-Glucose:ATP), EC 2.7.1.1, 2.7.1.2
   ATP + D-glucose -> ADP + D-Glucose 6-phosphate + proton  (cytosol)
   Genes: g.207264.CDS.3056

20. alpha-D-Glucose 6-phosphate ketol-isomerase, EC 5.3.1.9
   D-Glucose 6-phosphate <-> beta-D-glucose 6-phosphate  (cytosol)
   Genes: g.207264.CDS.882

21. Phosphoglucomutase, EC 5.4.2.2, 5.4.2.5, 5.4.2.8
   D-Glucose 1-phosphate <-> D-Glucose 6-phosphate  (cytosol)

22. glucose-1-phosphate adenylyltransferase, EC 2.7.7.27
   ATP + D-Glucose 1-phosphate + proton -> ADP alpha-D-glucoside(2-) + Diphosphate  (cytosol)
   Genes: (g.207264.CDS.2084 or g.207264.CDS.2071) and unknown gene

23. ATPD-glucose 6-phosphotransferase, EC 2.7.1.1
   ATP + beta D-glucose -> ADP + beta-D-glucose 6-phosphate + proton  (cytosol)
   Genes: g.207264.CDS.3056

24. pyruvate dehydrogenase (dihydrolipoamide) reversible, EC 2.3.1.12
   S-Acetyldihydrolipoamide + Coenzyme A <-> Acetyl-CoA + dihydrolipoamide  (cytosol)
   Genes: g.207264.CDS.2079

25. pyruvate dehydrogenase (dihydrolipoamide dehydrogenase), EC 1.8.1.4
   dihydrolipoamide + Nicotinamide adenine dinucleotide -> proton + lipoamide + Nicotinamide adenine dinucleotide - reduced  (cytosol)
   Genes: g.207264.CDS.2187 or g.207264.CDS.1863

26. Phosphoenolpyruvate Carboxykinase (GTP), EC 4.1.1.32
   GTP + Oxaloacetate -> Carbon dioxide + GDP + Phosphoenolpyruvate  (cytosol)
   Genes: g.207264.CDS.3077

27. Phosphofructokinase, EC 2.7.1.11
   ATP + D-Tagatose 6-phosphate -> ADP + proton + D-Tagatose 1,6-biphosphate  (cytosol)
   Genes: ((g.207264.CDS.2772 or g.207264.CDS.3121) and unknown gene) or (g.207264.CDS.2260 or g.207264.CDS.987 or g.207264.CDS.3244) or g.207264.CDS.3175

28. Phosphoglycerate Mutase, EC 5.4.2.1, 5.4.2.11, 5.4.2.12
   D-Glycerate 2-phosphate <-> 3-Phospho-D-glycerate  (cytosol)
   Genes: g.207264.CDS.2366

29. D-Glyceraldehyde:NAD+ Oxidoreductase Ec:1.2.1.3
   D-Glyceraldehyde + Water + Nicotinamide adenine dinucleotide <-> D-glycerate + 2 proton + Nicotinamide adenine dinucleotide - reduced  (cytosol)
   Genes: g.207264.CDS.1803 or g.207264.CDS.926 or g.207264.CDS.3662 or g.207264.CDS.2442 or g.207264.CDS.2054 or g.207264.CDS.2305

Genes: g.207264.CDS.166, g.207264.CDS.2143, g.207264.CDS.1224, g.207264.CDS.3493, g.207264.CDS.1418, g.207264.CDS.3009, g.207264.CDS.2295, g.207264.CDS.2082, g.207264.CDS.1379, g.207264.CDS.1803, g.207264.CDS.2442, g.207264.CDS.3662, g.207264.CDS.926, g.207264.CDS.2054, g.207264.CDS.2305, g.207264.CDS.2778, g.207264.CDS.2991, g.207264.CDS.190, g.207264.CDS.3069, g.207264.CDS.3593, g.207264.CDS.2272, g.207264.CDS.2989, g.207264.CDS.3550, g.207264.CDS.3121, g.207264.CDS.2772, g.207264.CDS.3175, g.207264.CDS.882, g.207264.CDS.726, g.207264.CDS.3462, g.207264.CDS.2618, g.207264.CDS.2084, g.207264.CDS.2071, g.207264.CDS.3056, g.207264.CDS.2998, g.207264.CDS.2079, g.207264.CDS.2187, g.207264.CDS.1863, g.207264.CDS.3077, g.207264.CDS.3244, g.207264.CDS.2260, g.207264.CDS.987, g.207264.CDS.3139, g.207264.CDS.2698, g.207264.CDS.2366, g.207264.CDS.3360, g.207264.CDS.3047, g.207264.CDS.3250, g.207264.CDS.1952, g.207264.CDS.2788, g.207264.CDS.1127, g.207264.CDS.2435, g.207264.CDS.247

Subsystem: Glycolysis/gluconeogenesis